# Candidatus Nitrospira neomarina DK

Carbohydrate-active enzymes of this genome, by CAZy family (locus or protein name [GenBank protein]).
Taxonomy ID: 3020899
Lineage: cellular organisms; Bacteria; Pseudomonadati; Nitrospirota; Nitrospiria; Nitrospirales; Nitrospiraceae; Nitrospira
Glycoside Hydrolases (GH) in 34 proteins; GlycosylTransferases (GT) in 67 proteins; Polysaccharide Lyases (PL) in 2 proteins; Carbohydrate Esterases (CE) in 1 proteins; Carbohydrate-Binding Modules (CBM) in 10 proteins

GH1 (1): PQG83_19380 [WNM61881.1]
GH3 (1): PQG83_14685 (NagZ) [WNM60996.1]
GH13 (8): PQG83_02390 [WNM62614.1]; PQG83_00455 [WNM62248.1]; PQG83_00580 [WNM62273.1]; PQG83_06660 [WNM63428.1]; PQG83_06515 [WNM63402.1]; PQG83_04110 (TreS) [WNM62943.1]; PQG83_04105 [WNM62942.1]; PQG83_03910 (TreY) [WNM62907.1]
GH15 (3): PQG83_19640 [WNM61929.1]; PQG83_02785 [WNM62690.1]; PQG83_10520 [WNM64180.1]
GH23 (3): PQG83_17585 [WNM61548.1]; PQG83_05690 (fragment) [WNM63244.1]; PQG83_07435 [WNM63577.1]
GH23+CBM50+CBM50+CBM50 (1): PQG83_14030 [WNM60873.1]
GH65 (1): PQG83_00355 [WNM62229.1]
GH77 (3): PQG83_20765 (MalQ) [WNM62145.1]; PQG83_00430 (fragment) [WNM62243.1]; PQG83_03950 (MalQ) [WNM62915.1]
GH94 (1): PQG83_14230 [WNM60909.1]
GH133 (2): PQG83_02395 [WNM62615.1]; PQG83_10415 [WNM64143.1]
GH176 (1): PQG83_00120 [WNM62183.1]
GH186 (2): PQG83_12730 [WNM60623.1]; PQG83_17330 [WNM61500.1]
GHnc (2): PQG83_14265 [WNM60916.1]; PQG83_10410 [WNM64142.1]
GT1 (1): PQG83_01450 [WNM62437.1]
GT2 (19): PQG83_20325 [WNM62060.1]; PQG83_11550 [WNM60399.1]; PQG83_20260 [WNM62048.1]; PQG83_02035 [WNM62549.1]; PQG83_15350 [WNM61123.1]; PQG83_15260 [WNM61105.1]; PQG83_15275 [WNM61108.1]; PQG83_10995 (fragment) [WNM60289.1]; PQG83_19425 [WNM61889.1]; PQG83_12370 [WNM60555.1]; PQG83_12740 (MdoH) [WNM60625.1]; PQG83_15130 [WNM61079.1]; PQG83_14250 (fragment) [WNM60913.1]; PQG83_15890 [WNM61223.1]; PQG83_12745 [WNM60626.1]; PQG83_03720 [WNM62871.1]; PQG83_03705 [WNM62868.1]; PQG83_09605 [WNM63992.1]; PQG83_08390 [WNM63759.1]
GT2+GT2+GT4+GT2 (1): PQG83_03550 [WNM62837.1]
GT4 (25): PQG83_20280 (fragment) [WNM62052.1]; PQG83_20335 [WNM62062.1]; PQG83_15230 [WNM61099.1]; PQG83_19275 [WNM61861.1]; PQG83_10965 [WNM60283.1]; PQG83_20275 [WNM62051.1]; PQG83_10905 [WNM60273.1]; PQG83_10910 [WNM60274.1]; PQG83_10960 [WNM60282.1]; PQG83_00180 [WNM62195.1]; PQG83_15235 [WNM61100.1]; PQG83_10930 [WNM60276.1]; PQG83_10985 [WNM60287.1]; PQG83_15270 [WNM61107.1]; PQG83_20330 [WNM62061.1]; PQG83_00125 [WNM62184.1]; PQG83_10935 [WNM60277.1]; PQG83_09580 [WNM63987.1]; PQG83_09770 [WNM64021.1]; PQG83_11555 [WNM64186.1]; PQG83_03725 [WNM62872.1]; PQG83_08410 (GlgA) [WNM63763.1]; PQG83_09570 [WNM63985.1]; PQG83_10070 [WNM64076.1]; PQG83_09805 [WNM64028.1]
GT9 (6): PQG83_11250 (fragment) [WNM60339.1]; PQG83_03690 (WaaF) [WNM62865.1]; PQG83_03565 [WNM62840.1]; PQG83_03700 [WNM62867.1]; PQG83_03740 (RfaQ) [WNM62875.1]; PQG83_03555 [WNM62838.1]
GT19 (1): PQG83_03665 (LpxB) [WNM62860.1]
GT21 (1): PQG83_09010 (fragment) [WNM63878.1]
GT26 (1): PQG83_10060 [WNM64074.1]
GT28 (1): PQG83_17680 (MurG) [WNM61567.1]
GT30 (1): PQG83_03680 [WNM62863.1]
GT35 (1): PQG83_14130 (GlgP) (fragment) [WNM60891.1]
GT51 (2): PQG83_13290 [WNM60731.1]; PQG83_00950 (MtgA) [WNM62343.1]
GT83 (1): PQG83_15440 [WNM61140.1]
GT84+GH189+GH94 (1): PQG83_07810 [WNM64168.1]
GT119 (1): PQG83_16125 (RodA) [WNM61265.1]
GTnc (3): PQG83_15245 [WNM61102.1]; PQG83_15240 [WNM61101.1]; PQG83_10090 (fragment) [WNM64080.1]
PLnc (2): PQG83_10955 [WNM60281.1]; PQG83_10915 [WNM60275.1]
CE11 (1): PQG83_08715 (LpxC) (fragment) [WNM63822.1]
CBM32 (1): PQG83_19375 [WNM61880.1]
CBM32+CBM32 (1): PQG83_19390 [WNM61883.1]
CBM48+GH13 (3): PQG83_03935 (GlgX) [WNM62912.1]; PQG83_03930 (TreZ) [WNM62911.1]; PQG83_03925 (GlgB) [WNM62910.1]
CBM50 (3): PQG83_10865 [WNM60265.1]; PQG83_04925 [WNM63099.1]; PQG83_05395 [WNM63189.1]
CBMnc (1): PQG83_07680 [WNM63625.1]